Organism: Aneurinibacillus soli. Proteins placed by automatic annotation (unreviewed entries).

Member: glycerol-3-phosphate dehydrogenase [NAD(P)(+)] (EC 1.1.1.94); glycerol-3-phosphate dehydrogenase (NAD(+)) (EC 1.1.1.8). Genes: gpsA (CB4_03086, A0A0U5BDX5)
  sn-glycerol 3-phosphate + NAD(+) = dihydroxyacetone phosphate + NADH + H(+) [RHEA:11092]
  sn-glycerol 3-phosphate + NADP(+) = dihydroxyacetone phosphate + NADPH + H(+) [RHEA:11096]
Member: heptaprenylglyceryl phosphate synthase (EC 2.5.1.n9). Genes: pcrB (CB4_04104, A0A0U5B1H0)
  sn-glycerol 1-phosphate + all-trans-heptaprenyl diphosphate = 3-heptaprenyl-sn-glycero-1-phosphate + diphosphate [RHEA:33495]

Pathway: glycerophospholipid metabolism (membrane lipid metabolism) in Aneurinibacillus soli.
